# NRP1
Organism: Pan troglodytes

Receptors in cell-cell communication lists:
- NRP1: listed by ConnectomeDB2025; inferred from the human pair; PMID 15695515